PPAR signaling pathway - Molothrus aeneus (bronzed cowbird)
KEGG pathway maen03320
Organism: Molothrus aeneus (bronzed cowbird) (Eukaryotes > Animals > Birds > Passeriformes)
Genes are placed on KEGG's reference pathway by orthology. The organism may not use every step.
Only part of this genome's gene assignments is listed here.
Class: Organismal Systems > Endocrine system

## Interactions and regulation (reference wiring, genes placed by orthology)
  Leukotriene B4/8(S)-HETE activates PPARA by phosphorylation.
  9-cis-Retinoic acid activates RXRA/RXRG by phosphorylation.
  The complex of PPARA + RXRA/RXRG induces expression of APOA1, SCD5/SCD, 136558339 [FADS2], CYP7A1, CYP8B1, NR1H3, DBI, SLC27A4, ACSL1 group (ACSL1, ACSL5, ACSL3, ACSL4, ACSL6), EHHADH, ACAA1, SCP2, ACOX3/ACOX1/ACOX2, CPT1A/CPT1B, CPT2 and ACADM.
  The complex of PPARD + RXRA/RXRG induces expression of CPT1A/CPT1B, ACOX3/ACOX1/ACOX2, ILK, PDPK1 and UBB/UBC.
  9(S)-HODE/13(S)-HODE activates PPARG by phosphorylation.
  The complex of PPARG + RXRA/RXRG induces expression of SCD5/SCD, NR1H3, SLC27A4, CD36, ACSL1 group, CPT1A/CPT1B, 136560763 [ADIPOQ], SORBS1, 136570251 [MMP1], PCK1, 136569228 [AQP7] and GK.

## Genes
  ACOX3 (136555723): acyl-CoA oxidase [K00232; EC 1.3.3.6]
  ACOX1 (136566583): acyl-CoA oxidase [K00232; EC 1.3.3.6]
  ACADM (136560234): acyl-CoA dehydrogenase [K00249; EC 1.3.8.7]
  CYP7A1 (136554680): cholesterol 7alpha-monooxygenase [K00489; EC 1.14.14.23]
  SCD5 (136555393): stearoyl-CoA desaturase (Delta-9 desaturase) [K00507; EC 1.14.19.1]
  SCD (136559355): stearoyl-CoA desaturase (Delta-9 desaturase) [K00507; EC 1.14.19.1]
  GK (136553723): glycerol kinase [K00864; EC 2.7.1.30]
  136570251: matrix metalloproteinase-1 (interstitial collagenase) [K01388; EC 3.4.24.7]
  PCK1 (136563995): phosphoenolpyruvate carboxykinase (GTP) [K01596; EC 4.1.1.32]
  ACSL1 (136556025): long-chain-fatty-acid---CoA ligase [K01897; EC 6.2.1.3]
  ACSL5 (136559337): long-chain-fatty-acid---CoA ligase [K01897; EC 6.2.1.3]
  ACSL3 (136560501): long-chain-fatty-acid---CoA ligase [K01897; EC 6.2.1.3]
  ACSL4 (136562429): long-chain-fatty-acid---CoA ligase [K01897; EC 6.2.1.3]
  ACSL6 (136562991): long-chain-fatty-acid---CoA ligase [K01897; EC 6.2.1.3]
  PPARD (136566275): peroxisome proliferator-activated receptor delta [K04504]
  SORBS1 (136559306): sorbin and SH3 domain containing protein 1 [K06086]
  CD36 (136556661): CD36 antigen [K06259]
  ILK (136571366): integrin-linked kinase [K06272; EC 2.7.11.1]
  PDPK1 (136563408): 3-phosphoinositide dependent protein kinase-1 [K06276; EC 2.7.11.1]
  PPARA (136556370): peroxisome proliferator-activated receptor alpha [K07294]
  136560763: adiponectin [K07296]
  CYP8B1 (136559265): sterol 12-alpha-hydroxylase [K07431; EC 1.14.14.139]
  ACAA1 (136557126): acetyl-CoA acyltransferase 1 [K07513; EC 2.3.1.16]
  EHHADH (136560708): enoyl-CoA hydratase / 3-hydroxyacyl-CoA dehydrogenase / 3,2-trans-enoyl-CoA isomerase [K07514; EC 4.2.1.17, 1.1.1.35, 5.3.3.8]
  RXRA (136564646): retinoid X receptor alpha [K08524]
  RXRG (136560049): retinoid X receptor gamma [K08526]
  PPARG (136561627): peroxisome proliferator-activated receptor gamma [K08530]
  NR1H3 (136557691): liver X receptor alpha [K08536]
  SLC27A4 (136564675): solute carrier family 27 (fatty acid transporter), member 1/4 [K08745; EC 6.2.1.-]
  SLC27A5 (136571125): solute carrier family 27 (fatty acid transporter), member 2 [K08746; EC 6.2.1.-, 6.2.1.3]
  136565563: fatty acid-binding protein 5, epidermal [K08754]
  APOA1 (136565642): apolipoprotein A-I [K08757]
  DBI (136559008): diazepam-binding inhibitor (GABA receptor modulator, acyl-CoA-binding protein) [K08762]
  SCP2 (136560210): sterol carrier protein 2 [K08764; EC 2.3.1.176]
  CPT1A (136557833): carnitine O-palmitoyltransferase 1, liver isoform [K08765; EC 2.3.1.21]
  CPT2 (136559920): carnitine O-palmitoyltransferase 2 [K08766; EC 2.3.1.21]
  UBB (136564188): ubiquitin B/C [K08770]
  UBC (136564934): ubiquitin B/C [K08770]
  136569228: aquaporin-7 [K08771]
  ACOX2 (136561560): 3alpha,7alpha,12alpha-trihydroxy-5beta-cholestanoyl-CoA 24-hydroxylase [K10214; EC 1.17.99.3]
  136558339: acyl-CoA 6-desaturase (Delta-6 desaturase) [K10226; EC 1.14.19.3]
  CPT1B (136556792): carnitine O-palmitoyltransferase 1, muscle isoform [K19523; EC 2.3.1.21]
